# Inositol phosphate metabolism - Saimiri boliviensis boliviensis (Bolivian squirrel monkey)
KEGG pathway sbq00562
Organism: Saimiri boliviensis boliviensis (Bolivian squirrel monkey) (Eukaryotes > Animals > Mammals > Primates)
Projected from a reference pathway through KEGG orthologs, so not all of it need apply to this organism.
Class: Metabolism > Carbohydrate metabolism

Inositol phosphate metabolism, PI=> PIP2 => Ins(1,4,5)P3 => Ins(1,3,4,5)P4 (module M00130, complete in this genome)
1) 1-Phosphatidyl-D-myo-inositol => 1-Phosphatidyl-1D-myo-inositol 4-phosphate. ATP + 1-Phosphatidyl-D-myo-inositol <=> ADP + 1-Phosphatidyl-1D-myo-inositol 4-phosphate (R03361, EC 2.7.1.67). Catalysed by phosphatidylinositol 4-kinase A: PI4KA (101050412); phosphatidylinositol 4-kinase type 2: PI4K2B (101048626), PI4K2A (101053054); phosphatidylinositol 4-kinase B: PI4KB (101038732).
2) 1-Phosphatidyl-1D-myo-inositol 4-phosphate => 1-Phosphatidyl-D-myo-inositol 4,5-bisphosphate. ATP + 1-Phosphatidyl-1D-myo-inositol 4-phosphate <=> ADP + 1-Phosphatidyl-D-myo-inositol 4,5-bisphosphate (R03469, EC 2.7.1.68). Catalysed by 1-phosphatidylinositol-4-phosphate 5-kinase: PIP5K1C (101035105), PIP5K1B (101044308), PIP5K1A (104649929); phosphatidylinositol-4-phosphate 5-kinase-like protein 1: PIP5KL1 (101037227).
3) 1-Phosphatidyl-D-myo-inositol 4,5-bisphosphate => D-myo-Inositol 1,4,5-trisphosphate. 1-Phosphatidyl-D-myo-inositol 4,5-bisphosphate + H2O <=> D-myo-Inositol 1,4,5-trisphosphate + 1,2-Diacyl-sn-glycerol (R03435, EC 3.1.4.11). Catalysed by phosphatidylinositol phospholipase C, gamma-1: PLCG1 (101046976); phosphatidylinositol phospholipase C, delta: PLCD4 (101030401), PLCD3 (101045153), PLCD1 (101053112); phosphatidylinositol phospholipase C, beta: PLCB3 (101029401), PLCB4 (101046851), PLCB1 (101047168), PLCB2 (101052271); phosphatidylinositol phospholipase C, gamma-2: PLCG2 (101030999); phosphatidylinositol phospholipase C, epsilon: PLCE1 (101043700); phosphatidylinositol phospholipase C, zeta: PLCZ1 (101050254); phosphatidylinositol phospholipase C, eta: PLCH2 (101039016), PLCH1 (101044356).
4) D-myo-Inositol 1,4,5-trisphosphate => 1D-myo-Inositol 1,3,4,5-tetrakisphosphate. ATP + D-myo-Inositol 1,4,5-trisphosphate <=> ADP + 1D-myo-Inositol 1,3,4,5-tetrakisphosphate (R03433, EC 2.7.1.127). Catalysed by 1D-myo-inositol-triphosphate 3-kinase: ITPKA (101030447), ITPKB (101030634), ITPKC (101041209).

Inositol phosphate metabolism, Ins(1,3,4,5)P4 => Ins(1,3,4)P3 => myo-inositol (module M00131, complete in this genome)
1) 1D-myo-Inositol 1,3,4,5-tetrakisphosphate => 1D-myo-Inositol 1,3,4-trisphosphate. 1D-myo-Inositol 1,3,4,5-tetrakisphosphate + H2O <=> 1D-myo-Inositol 1,3,4-trisphosphate + Orthophosphate (R03430, EC 3.1.3.56). Catalysed by inositol polyphosphate 5-phosphatase INPP5A: INPP5A (101037105); inositol polyphosphate 5-phosphatase INPP5J/K: INPP5J (101034783), INPP5K (101041430).
2) 1D-myo-Inositol 1,3,4-trisphosphate => D-myo-Inositol 3,4-bisphosphate. 1D-myo-Inositol 1,3,4-trisphosphate + H2O <=> D-myo-Inositol 3,4-bisphosphate + Orthophosphate (R03427, EC 3.1.3.57). Catalysed by inositol polyphosphate 1-phosphatase: INPP1 (101034382).
3) D-myo-Inositol 3,4-bisphosphate => 1D-myo-Inositol 3-phosphate. D-myo-Inositol 3,4-bisphosphate + H2O <=> 1D-myo-Inositol 3-phosphate + Orthophosphate (R04372, EC 3.1.3.66). Catalysed by inositol polyphosphate-4-phosphatase: INPP4A (101038514), INPP4B (101043111).
4) 1D-myo-Inositol 3-phosphate => myo-Inositol. 1D-myo-Inositol 3-phosphate + H2O <=> myo-Inositol + Orthophosphate (R01187, EC 3.1.3.25). Catalysed by myo-inositol-1(or 4)-monophosphatase: IMPA2 (101053924).

Inositol phosphate metabolism, Ins(1,3,4)P3 => phytate (module M00132, complete in this genome)
1) 1D-myo-Inositol 1,3,4-trisphosphate => 1D-myo-Inositol 1,3,4,6-tetrakisphosphate. ATP + 1D-myo-Inositol 1,3,4-trisphosphate <=> ADP + 1D-myo-Inositol 1,3,4,6-tetrakisphosphate (R03429, EC 2.7.1.159). Catalysed by inositol-1,3,4-trisphosphate 5/6-kinase / inositol-tetrakisphosphate 1-kinase: ITPK1 (101039869).
2) 1D-myo-Inositol 1,3,4,6-tetrakisphosphate => 1D-myo-Inositol 1,3,4,5,6-pentakisphosphate. ATP + 1D-myo-Inositol 1,3,4,6-tetrakisphosphate <=> ADP + 1D-myo-Inositol 1,3,4,5,6-pentakisphosphate (R03478, EC 2.7.1.140). Catalysed by inositol-polyphosphate multikinase: IPMK (101051501).
3) 1D-myo-Inositol 1,3,4,5,6-pentakisphosphate => Phytic acid. Phytic acid + ADP <=> 1D-myo-Inositol 1,3,4,5,6-pentakisphosphate + ATP (R05202, EC 2.7.1.158). Catalysed by inositol-pentakisphosphate 2-kinase: IPPK (101043044).

Further reactions
1-Phosphatidyl-D-myo-inositol => Inositol 1-phosphate. 1-Phosphatidyl-D-myo-inositol + H2O <=> Inositol 1-phosphate + 1,2-Diacyl-sn-glycerol (R03332, EC 3.1.4.11). Catalysed by phosphatidylinositol phospholipase C, gamma-1: PLCG1; phosphatidylinositol phospholipase C, delta: PLCD4, PLCD3, PLCD1; phosphatidylinositol phospholipase C, beta: PLCB3, PLCB4, PLCB1, PLCB2; phosphatidylinositol phospholipase C, gamma-2: PLCG2; phosphatidylinositol phospholipase C, epsilon: PLCE1; phosphatidylinositol phospholipase C, zeta: PLCZ1; phosphatidylinositol phospholipase C, eta: PLCH2, PLCH1.
Inositol 1-phosphate => myo-Inositol. Inositol 1-phosphate + H2O <=> myo-Inositol + Orthophosphate (R01185, EC 3.1.3.25). Catalysed by myo-inositol-1(or 4)-monophosphatase: IMPA2.
3-Oxopropanoate => Acetyl-CoA. 3-Oxopropanoate + CoA + NAD+ <=> Acetyl-CoA + CO2 + NADH + H+ (R00705, EC 1.2.1.18, 1.2.1.27). Catalysed by malonate-semialdehyde dehydrogenase (acetylating) / methylmalonate-semialdehyde dehydrogenase: ALDH6A1 (101054353).
3-Oxopropanoate => Acetyl-CoA. 3-Oxopropanoate + CoA + NADP+ <=> Acetyl-CoA + CO2 + NADPH + H+ (R00706, EC 1.2.1.18). Catalysed by malonate-semialdehyde dehydrogenase (acetylating) / methylmalonate-semialdehyde dehydrogenase: ALDH6A1.
Glycerone phosphate => D-Glyceraldehyde 3-phosphate. D-Glyceraldehyde 3-phosphate <=> Glycerone phosphate (R01015, EC 5.3.1.1). Catalysed by triosephosphate isomerase (TIM): TPI1 (101031671).
myo-Inositol => D-Glucuronate. myo-Inositol + Oxygen <=> D-Glucuronate + H2O (R01184, EC 1.13.99.1). Catalysed by inositol oxygenase: MIOX (101042606).
myo-Inositol => 1-Phosphatidyl-D-myo-inositol. CDP-diacylglycerol + myo-Inositol <=> CMP + 1-Phosphatidyl-D-myo-inositol (R01802, EC 2.7.8.11). Catalysed by CDP-diacylglycerol--inositol 3-phosphatidyltransferase: CDIPT (101029360).
1-Phosphatidyl-D-myo-inositol => 1-Phosphatidyl-1D-myo-inositol 3-phosphate. ATP + 1-Phosphatidyl-D-myo-inositol <=> ADP + 1-Phosphatidyl-1D-myo-inositol 3-phosphate (R03362, EC 2.7.1.137, 2.7.1.154). Catalysed by phosphatidylinositol 3-kinase: PIK3C3 (101045444); phosphatidylinositol-4-phosphate 3-kinase: PIK3C2B (101034781), PIK3C2A (101041368), PIK3C2G (101049696).
1-Phosphatidyl-1D-myo-inositol 3-phosphate => 1-Phosphatidyl-D-myo-inositol. 1-Phosphatidyl-1D-myo-inositol 3-phosphate + H2O <=> 1-Phosphatidyl-D-myo-inositol + Orthophosphate (R03363, EC 3.1.3.64, 3.1.3.67). Catalysed by myotubularin: MTM1 (101034305); phosphatidylinositol-3,4,5-trisphosphate 3-phosphatase and dual-specificity protein phosphatase PTEN: PTEN (101039215).
Phosphatidylinositol-3,4,5-trisphosphate => 1-Phosphatidyl-D-myo-inositol 4,5-bisphosphate. Phosphatidylinositol-3,4,5-trisphosphate + H2O <=> 1-Phosphatidyl-D-myo-inositol 4,5-bisphosphate + Orthophosphate (R04513, EC 3.1.3.67). Catalysed by phosphatidylinositol-3,4,5-trisphosphate 3-phosphatase and dual-specificity protein phosphatase PTEN: PTEN.
1-Phosphatidyl-D-myo-inositol 4,5-bisphosphate => 1-Phosphatidyl-1D-myo-inositol 4-phosphate. 1-Phosphatidyl-D-myo-inositol 4,5-bisphosphate + H2O <=> 1-Phosphatidyl-1D-myo-inositol 4-phosphate + Orthophosphate (R04404, EC 3.1.3.36). Catalysed by inositol polyphosphate 5-phosphatase INPP5B/F: INPP5B (101036249), OCRL (101038137); inositol polyphosphate 5-phosphatase INPP5E: INPP5E (101031749); synaptojanin: SYNJ1 (101038752), SYNJ2 (101047067).
1-Phosphatidyl-1D-myo-inositol 4-phosphate => 1-Phosphatidyl-1D-myo-inositol 3,4-bisphosphate. ATP + 1-Phosphatidyl-1D-myo-inositol 4-phosphate <=> ADP + 1-Phosphatidyl-1D-myo-inositol 3,4-bisphosphate (R05795, EC 2.7.1.154). Catalysed by phosphatidylinositol-4-phosphate 3-kinase: PIK3C2B, PIK3C2A, PIK3C2G.
1-Phosphatidyl-1D-myo-inositol 3,4-bisphosphate => 1-Phosphatidyl-1D-myo-inositol 3-phosphate. 1-Phosphatidyl-1D-myo-inositol 3,4-bisphosphate + H2O <=> 1-Phosphatidyl-1D-myo-inositol 3-phosphate + Orthophosphate (R07299, EC 3.1.3.66). Catalysed by inositol polyphosphate-4-phosphatase: INPP4A, INPP4B.
1-Phosphatidyl-1D-myo-inositol 3-phosphate => 1-Phosphatidyl-1D-myo-inositol 3,5-bisphosphate. ATP + 1-Phosphatidyl-1D-myo-inositol 3-phosphate <=> ADP + 1-Phosphatidyl-1D-myo-inositol 3,5-bisphosphate (R05802, EC 2.7.1.150). Catalysed by 1-phosphatidylinositol-3-phosphate 5-kinase: PIKFYVE (101028683).
1-Phosphatidyl-1D-myo-inositol 3,5-bisphosphate => 1-Phosphatidyl-1D-myo-inositol 5-phosphate. 1-Phosphatidyl-1D-myo-inositol 3,5-bisphosphate + H2O <=> 1-Phosphatidyl-1D-myo-inositol 5-phosphate + Orthophosphate (R10928, EC 3.1.3.95). Catalysed by myotubularin: MTM1; myotubularin-related protein 1/2: MTMR2 (101034908), MTMR1 (101038633); myotubularin-related protein 3/4: MTMR4 (101043320), MTMR3 (101045305); myotubularin-related protein 6/7/8: MTMR8 (101035968), MTMR7 (101041030), MTMR6 (101044757); myotubularin-related protein 14: MTMR14 (101045778).
1-Phosphatidyl-1D-myo-inositol 5-phosphate => 1-Phosphatidyl-D-myo-inositol 4,5-bisphosphate. ATP + 1-Phosphatidyl-1D-myo-inositol 5-phosphate <=> ADP + 1-Phosphatidyl-D-myo-inositol 4,5-bisphosphate (R05803, EC 2.7.1.149). Catalysed by 1-phosphatidylinositol-5-phosphate 4-kinase: PIP4K2A (101029269), PIP4K2C (101036937), PIP4K2B (101041349).
1-Phosphatidyl-D-myo-inositol 4,5-bisphosphate => Phosphatidylinositol-3,4,5-trisphosphate. ATP + 1-Phosphatidyl-D-myo-inositol 4,5-bisphosphate <=> ADP + Phosphatidylinositol-3,4,5-trisphosphate (R04545, EC 2.7.1.153). Catalysed by phosphatidylinositol-4,5-bisphosphate 3-kinase catalytic subunit alpha/beta/delta: PIK3CB (101027982), PIK3CA (101029768), PIK3CD (101052779); phosphatidylinositol-4,5-bisphosphate 3-kinase catalytic subunit gamma: PIK3CG (101028650).
Phosphatidylinositol-3,4,5-trisphosphate => 1-Phosphatidyl-1D-myo-inositol 3,4-bisphosphate. Phosphatidylinositol-3,4,5-trisphosphate + H2O <=> 1-Phosphatidyl-1D-myo-inositol 3,4-bisphosphate + Orthophosphate (R09827, EC 3.1.3.36, 3.1.3.86). Catalysed by inositol polyphosphate 5-phosphatase INPP5B/F: INPP5B, OCRL; phosphatidylinositol-3,4,5-trisphosphate 5-phosphatase 1: INPP5D (101051962); phosphatidylinositol-3,4,5-trisphosphate 5-phosphatase 2: INPPL1 (101029956); inositol polyphosphate 5-phosphatase INPP5E: INPP5E; synaptojanin: SYNJ1, SYNJ2.
1-Phosphatidyl-1D-myo-inositol 3,5-bisphosphate => 1-Phosphatidyl-1D-myo-inositol 3-phosphate. 1-Phosphatidyl-1D-myo-inositol 3,5-bisphosphate + H2O <=> 1-Phosphatidyl-1D-myo-inositol 3-phosphate + Orthophosphate (R12124, EC 3.1.3.-). Catalysed by phosphatidylinositol 3,5-bisphosphate 5-phosphatase: FIG4 (101045189).
1-Phosphatidyl-1D-myo-inositol 4-phosphate => 1-Phosphatidyl-D-myo-inositol. 1-Phosphatidyl-1D-myo-inositol 4-phosphate + H2O <=> 1-Phosphatidyl-D-myo-inositol + Orthophosphate (R11680, EC 3.1.3.-). Catalysed by phosphatidylinositol 4-phosphatase: SACM1L (101037363); phosphatidylinositol 4-phosphatase: INPP5F (101035836), 104650517.
D-myo-Inositol 1,4,5-trisphosphate => 1D-myo-Inositol 1,4-bisphosphate. D-myo-Inositol 1,4,5-trisphosphate + H2O <=> 1D-myo-Inositol 1,4-bisphosphate + Orthophosphate (R03394, EC 3.1.3.56). Catalysed by inositol polyphosphate 5-phosphatase INPP5A: INPP5A; inositol polyphosphate 5-phosphatase INPP5J/K: INPP5J, INPP5K.
1D-myo-Inositol 1,4-bisphosphate => myo-Inositol 4-phosphate. 1D-myo-Inositol 1,4-bisphosphate + H2O <=> myo-Inositol 4-phosphate + Orthophosphate (R03393, EC 3.1.3.57). Catalysed by inositol polyphosphate 1-phosphatase: INPP1.
myo-Inositol 4-phosphate => myo-Inositol. myo-Inositol 4-phosphate + H2O <=> myo-Inositol + Orthophosphate (R01186, EC 3.1.3.25). Catalysed by myo-inositol-1(or 4)-monophosphatase: IMPA2.
D-myo-Inositol 1,4,5-trisphosphate => 1D-myo-Inositol 1,4,5,6-tetrakisphosphate. ATP + D-myo-Inositol 1,4,5-trisphosphate <=> ADP + 1D-myo-Inositol 1,4,5,6-tetrakisphosphate (R05800, EC 2.7.1.151). Catalysed by inositol-polyphosphate multikinase: IPMK.
1D-myo-Inositol 1,4,5,6-tetrakisphosphate => 1D-myo-Inositol 1,3,4,5,6-pentakisphosphate. ATP + 1D-myo-Inositol 1,4,5,6-tetrakisphosphate <=> ADP + 1D-myo-Inositol 1,3,4,5,6-pentakisphosphate (R05801, EC 2.7.1.151). Catalysed by inositol-polyphosphate multikinase: IPMK.
1D-myo-Inositol 1,3,4-trisphosphate => 1D-myo-Inositol 1,3,4,5-tetrakisphosphate. ATP + 1D-myo-Inositol 1,3,4-trisphosphate <=> ADP + 1D-myo-Inositol 1,3,4,5-tetrakisphosphate (R03428, EC 2.7.1.159). Catalysed by inositol-1,3,4-trisphosphate 5/6-kinase / inositol-tetrakisphosphate 1-kinase: ITPK1.
Phytic acid => 1-Diphosinositol pentakisphosphate. ATP + Phytic acid <=> ADP + 1-Diphosinositol pentakisphosphate (R05799, EC 2.7.4.24). Catalysed by inositol-hexakisphosphate/diphosphoinositol-pentakisphosphate 1-kinase: PPIP5K2 (101032990), PPIP5K1 (101053535).
1-Diphosinositol pentakisphosphate => 1D-myo-Inositol 1,5-bis(diphosphate) 2,3,4,6-tetrakisphosphate. ATP + 1-Diphosinositol pentakisphosphate <=> ADP + 1D-myo-Inositol 1,5-bis(diphosphate) 2,3,4,6-tetrakisphosphate (R10548, EC 2.7.4.21). Catalysed by inositol-hexakisphosphate 5-kinase: IP6K2 (101045970), IP6K1 (101047823), IP6K3 (101049847).
Phytic acid => 5-PP-InsP5. ATP + Phytic acid <=> ADP + 5-PP-InsP5 (R09087, EC 2.7.4.21). Catalysed by inositol-hexakisphosphate 5-kinase: IP6K2, IP6K1, IP6K3.
5-PP-InsP5 => 1D-myo-Inositol 1,5-bis(diphosphate) 2,3,4,6-tetrakisphosphate. ATP + 5-PP-InsP5 <=> ADP + 1D-myo-Inositol 1,5-bis(diphosphate) 2,3,4,6-tetrakisphosphate (R08964, EC 2.7.4.24). Catalysed by inositol-hexakisphosphate/diphosphoinositol-pentakisphosphate 1-kinase: PPIP5K2, PPIP5K1.
D-myo-Inositol 1,3-bisphosphate => Inositol 1-phosphate. D-myo-Inositol 1,3-bisphosphate + H2O <=> Inositol 1-phosphate + Orthophosphate (R03330, EC 3.1.3.64). Catalysed by myotubularin: MTM1.
1D-myo-Inositol 3,4,5,6-tetrakisphosphate <=> 1D-myo-Inositol 1,3,4,5,6-pentakisphosphate. ATP + 1D-myo-Inositol 3,4,5,6-tetrakisphosphate <=> ADP + 1D-myo-Inositol 1,3,4,5,6-pentakisphosphate (R03479, EC 2.7.1.134). Catalysed by inositol-1,3,4-trisphosphate 5/6-kinase / inositol-tetrakisphosphate 1-kinase: ITPK1.
D-Glucose 6-phosphate <=> 1D-myo-Inositol 3-phosphate (R07324, EC 5.5.1.4). Catalysed by myo-inositol-1-phosphate synthase: ISYNA1 (101038311).

Modules complete in this genome
Inositol phosphate metabolism, PI=> PIP2 => Ins(1,4,5)P3 => Ins(1,3,4,5)P4 (M00130)
Inositol phosphate metabolism, Ins(1,3,4,5)P4 => Ins(1,3,4)P3 => myo-inositol (M00131)
Inositol phosphate metabolism, Ins(1,3,4)P3 => phytate (M00132)
